Lysine biosynthesis - Yokenella regensburgei
KEGG pathway yre00300
Organism: Yokenella regensburgei (Prokaryotes > Bacteria > Enterobacteria > Yokenella)
The steps and any description are KEGG's general ones. This genome's genes are matched to them by orthology.
Class: Metabolism > Amino acid metabolism

Lysine biosynthesis, succinyl-DAP pathway, aspartate => lysine (module M00016, complete in this genome):
1. L-Aspartate => 4-Phospho-L-aspartate. ATP + L-Aspartate <=> ADP + 4-Phospho-L-aspartate (R00480, EC 2.7.2.4). Catalysed by aspartate kinase: lysC (HEC60_19255); bifunctional aspartokinase / homoserine dehydrogenase 1: thrA (HEC60_21250); bifunctional aspartokinase / homoserine dehydrogenase 2: HEC60_18410.
2. 4-Phospho-L-aspartate => L-Aspartate 4-semialdehyde. L-Aspartate 4-semialdehyde + Orthophosphate + NADP+ <=> 4-Phospho-L-aspartate + NADPH + H+ (R02291, EC 1.2.1.11). Catalysed by aspartate-semialdehyde dehydrogenase: asd (HEC60_16545).
3. L-Aspartate 4-semialdehyde => (2S,4S)-4-Hydroxy-2,3,4,5-tetrahydrodipicolinate. L-Aspartate 4-semialdehyde + Pyruvate <=> (2S,4S)-4-Hydroxy-2,3,4,5-tetrahydrodipicolinate + H2O (R10147, EC 4.3.3.7). Catalysed by 4-hydroxy-tetrahydrodipicolinate synthase: dapA (HEC60_11730).
4. (2S,4S)-4-Hydroxy-2,3,4,5-tetrahydrodipicolinate => 2,3,4,5-Tetrahydrodipicolinate. 2,3,4,5-Tetrahydrodipicolinate + NAD+ + H2O <=> (2S,4S)-4-Hydroxy-2,3,4,5-tetrahydrodipicolinate + NADH + H+ (R04198, EC 1.17.1.8). Catalysed by 4-hydroxy-tetrahydrodipicolinate reductase: dapB (HEC60_21405). Alternatively: 2,3,4,5-Tetrahydrodipicolinate + NADP+ + H2O <=> (2S,4S)-4-Hydroxy-2,3,4,5-tetrahydrodipicolinate + NADPH + H+ (R04199, EC 1.17.1.8). Catalysed by 4-hydroxy-tetrahydrodipicolinate reductase: dapB.
5. 2,3,4,5-Tetrahydrodipicolinate => N-Succinyl-2-L-amino-6-oxoheptanedioate. Succinyl-CoA + 2,3,4,5-Tetrahydrodipicolinate + H2O <=> CoA + N-Succinyl-2-L-amino-6-oxoheptanedioate (R04365, EC 2.3.1.117). Catalysed by 2,3,4,5-tetrahydropyridine-2,6-dicarboxylate N-succinyltransferase: dapD (HEC60_21970).
6. N-Succinyl-2-L-amino-6-oxoheptanedioate <=> N-Succinyl-LL-2,6-diaminoheptanedioate. N-Succinyl-LL-2,6-diaminoheptanedioate + 2-Oxoglutarate <=> N-Succinyl-2-L-amino-6-oxoheptanedioate + L-Glutamate (R04475, EC 2.6.1.17). Catalysed by acetylornithine/N-succinyldiaminopimelate aminotransferase: HEC60_16280.
7. N-Succinyl-LL-2,6-diaminoheptanedioate => LL-2,6-Diaminoheptanedioate. N-Succinyl-LL-2,6-diaminoheptanedioate + H2O <=> Succinate + LL-2,6-Diaminoheptanedioate (R02734, EC 3.5.1.18). Catalysed by succinyl-diaminopimelate desuccinylase: dapE (HEC60_11695).
8. LL-2,6-Diaminoheptanedioate <=> meso-2,6-Diaminoheptanedioate (R02735, EC 5.1.1.7). Catalysed by diaminopimelate epimerase: dapF (HEC60_18790).
9. meso-2,6-Diaminoheptanedioate => L-Lysine. meso-2,6-Diaminoheptanedioate <=> L-Lysine + CO2 (R00451, EC 4.1.1.20). Catalysed by diaminopimelate decarboxylase: lysA (HEC60_13795).

Further reactions:
* meso-2,6-Diaminoheptanedioate => UDP-N-acetylmuramoyl-L-alanyl-gamma-D-glutamyl-meso-2,6-diaminopimelate. ATP + UDP-N-acetylmuramoyl-L-alanyl-D-glutamate + meso-2,6-Diaminoheptanedioate <=> ADP + Orthophosphate + UDP-N-acetylmuramoyl-L-alanyl-gamma-D-glutamyl-meso-2,6-diaminopimelate (R02788, EC 6.3.2.13). Catalysed by UDP-N-acetylmuramoyl-L-alanyl-D-glutamate--2,6-diaminopimelate ligase: murE (HEC60_21610).
* UDP-N-acetylmuramoyl-L-alanyl-gamma-D-glutamyl-meso-2,6-diaminopimelate => UDP-N-acetylmuramoyl-L-alanyl-D-glutamyl-6-carboxy-L-lysyl-D-alanyl-D-alanine. ATP + UDP-N-acetylmuramoyl-L-alanyl-gamma-D-glutamyl-meso-2,6-diaminopimelate + D-Alanyl-D-alanine <=> ADP + Orthophosphate + UDP-N-acetylmuramoyl-L-alanyl-D-glutamyl-6-carboxy-L-lysyl-D-alanyl-D-alanine (R04617, EC 6.3.2.10). Catalysed by UDP-N-acetylmuramoyl-tripeptide--D-alanyl-D-alanine ligase: murF (HEC60_21615).
* L-Homoserine <=> L-Aspartate 4-semialdehyde. L-Homoserine + NAD+ <=> L-Aspartate 4-semialdehyde + NADH + H+ (R01773, EC 1.1.1.3). Catalysed by bifunctional aspartokinase / homoserine dehydrogenase 1: thrA; bifunctional aspartokinase / homoserine dehydrogenase 2: HEC60_18410.
* L-Homoserine <=> L-Aspartate 4-semialdehyde. L-Homoserine + NADP+ <=> L-Aspartate 4-semialdehyde + NADPH + H+ (R01775, EC 1.1.1.3). Catalysed by bifunctional aspartokinase / homoserine dehydrogenase 1: thrA; bifunctional aspartokinase / homoserine dehydrogenase 2: HEC60_18410.

Modules complete in this genome:
* Lysine biosynthesis, succinyl-DAP pathway, aspartate => lysine (M00016)
